# External stimuli response > temperature > heat response > transcriptional regulator (HsfA1)

Organism: Sorghum bicolor
Source: MapMan bin assignment (PLAZA 5.0)

Genes assigned to this bin (1):
- LOC8060849 (heat stress transcription factor A-1)

Identifier: 26.4.2.1
Parent bin: External stimuli response > temperature > heat response
